Photosynthesis > photophosphorylation > photosystem II > repair and reassembly cycle > repair factor (PPL1)
Arabidopsis thaliana, MapMan bin assignment (MapMan store resource 532)

Identifier: 1.1.1.4.4
Parent bin: Photosynthesis > photophosphorylation > photosystem II > repair and reassembly cycle

Genes assigned to this bin (1):
- PPL1 (PsbP-like protein 1)
